# Enzyme classification > EC_3 hydrolases > EC_3.5 hydrolase acting on carbon-nitrogen bond, other than peptide bond

Organism: Manihot esculenta
Source: MapMan bin assignment (MapMan store resource 540)

Genes assigned to this bin (5):
LOC110608766, manes.13g097200, LOC110610478, LOC110610477, manes.10g103800

Identifier: 50.3.5
Parent bin: Enzyme classification > EC_3 hydrolases
